MapMan bin: Cell cycle organisation > mitosis and meiosis > metaphase to anaphase transition > Anaphase-Promoting Complex/Cyclosome (APC/C)-dependent ubiquitination > activator protein (CDC20)
Species: Quercus lobata
Database: MapMan bin assignment (PLAZA 5.0)
Identifier: 13.3.3.1.4
Parent bin: Cell cycle organisation > mitosis and meiosis > metaphase to anaphase transition > Anaphase-Promoting Complex/Cyclosome (APC/C)-dependent ubiquitination

Genes assigned to this bin (4):
LOC115964461 LOC115988535 LOC115960880 LOC115951255
